# Terpenoid backbone biosynthesis - Neptunomonas concharum
KEGG pathway ncu00900
Organism: Neptunomonas concharum (Prokaryotes > Bacteria > other Gammaproteobacteria > Neptunomonas)
Derived from the reference map by orthology, which does not show that the pathway is active here.
Class: Metabolism > Metabolism of terpenoids and polyketides

Terpenoids, also known as isoprenoids, are a large class of natural products consisting of isoprene (C5) units. There are two biosynthetic pathways, the mevalonate pathway and the non-mevalonate pathway or the MEP/DOXP pathway, for the terpenoid building blocks: isopentenyl diphosphate (IPP) and dimethylallyl diphosphate (DMAPP). The action of prenyltransferases then generates higher-order building blocks: geranyl diphosphate (GPP), farsenyl diphosphate (FPP), and geranylgeranyl diphosphate (GGPP), which are the precursors of monoterpenoids (C10), sesquiterpenoids (C15), and diterpenoids (C20), respectively. Condensation of these building blocks gives rise to the precursors of sterols (C30) and carotenoids (C40). The MEP/DOXP pathway is absent in higher animals and fungi, but in green plants the MEP/DOXP and mevalonate pathways co-exist in separate cellular compartments. The MEP/DOXP pathway, operating in the plastids, is responsible for the formation of essential oil monoterpenes and linalyl acetate, some sesquiterpenes, diterpenes, and carotenoids and phytol. The mevalonate pathway, operating in the cytosol, gives rise to triterpenes, sterols, and most sesquiterpenes.

C10-C20 isoprenoid biosynthesis, bacteria (module M00364, complete in this genome):
1. Dimethylallyl diphosphate + Isopentenyl diphosphate => Geranyl diphosphate. Dimethylallyl diphosphate + Isopentenyl diphosphate <=> Diphosphate + Geranyl diphosphate (R01658, EC 2.5.1.1). Catalysed by geranylgeranyl diphosphate synthase, type II: F0U83_01945.
2. Geranyl diphosphate + Isopentenyl diphosphate => trans,trans-Farnesyl diphosphate. Geranyl diphosphate + Isopentenyl diphosphate <=> Diphosphate + trans,trans-Farnesyl diphosphate (R02003, EC 2.5.1.10). Catalysed by geranylgeranyl diphosphate synthase, type II: F0U83_01945.
3. trans,trans-Farnesyl diphosphate + Isopentenyl diphosphate => Geranylgeranyl diphosphate. trans,trans-Farnesyl diphosphate + Isopentenyl diphosphate <=> Diphosphate + Geranylgeranyl diphosphate (R02061, EC 2.5.1.29). Catalysed by geranylgeranyl diphosphate synthase, type II: F0U83_01945.

C5 isoprenoid biosynthesis, mevalonate pathway (module M00095, partly present):
1. Acetyl-CoA <=> Acetoacetyl-CoA. 2 Acetyl-CoA <=> CoA + Acetoacetyl-CoA (R00238, EC 2.3.1.9). Catalysed by acetyl-CoA C-acetyltransferase: F0U83_05085, F0U83_06955, F0U83_14400, F0U83_15185.
2. Acetoacetyl-CoA + Acetyl-CoA => (S)-3-Hydroxy-3-methylglutaryl-CoA. (S)-3-Hydroxy-3-methylglutaryl-CoA + CoA <=> Acetyl-CoA + H2O + Acetoacetyl-CoA (R01978, EC 2.3.3.10). Catalysed by hydroxymethylglutaryl-CoA synthase: F0U83_11850.
3. (S)-3-Hydroxy-3-methylglutaryl-CoA => (R)-Mevalonate. (R)-Mevalonate + CoA + 2 NADP+ <=> (S)-3-Hydroxy-3-methylglutaryl-CoA + 2 NADPH + 2 H+ (R02082, EC 1.1.1.34). Catalysed by hydroxymethylglutaryl-CoA reductase (NADPH): F0U83_11860.
4. (R)-Mevalonate => (R)-5-Phosphomevalonate. ATP + (R)-Mevalonate <=> ADP + (R)-5-Phosphomevalonate (R02245, EC 2.7.1.36). Catalysed by mevalonate kinase: mvk (F0U83_11840), F0U83_11845.
5. (R)-5-Phosphomevalonate => (R)-5-Diphosphomevalonate. Reaction R03245. No gene is listed for this step.
6. (R)-5-Diphosphomevalonate => Isopentenyl diphosphate. ATP + (R)-5-Diphosphomevalonate <=> ADP + Orthophosphate + Isopentenyl diphosphate + CO2 (R01121, EC 4.1.1.33). Catalysed by diphosphomevalonate decarboxylase: mvaD (F0U83_11835).
7. Isopentenyl diphosphate <=> Dimethylallyl diphosphate (R01123, EC 5.3.3.2). Catalysed by isopentenyl-diphosphate Delta-isomerase: F0U83_11855.

Further reactions:
  trans-Anhydromevalonate 5-phosphate => Isopentenyl phosphate. trans-Anhydromevalonate 5-phosphate <=> Isopentenyl phosphate + CO2 (R12895, EC 4.1.1.126). Catalysed by flavin prenyltransferase: F0U83_13020.
  D-Glyceraldehyde 3-phosphate + Pyruvate <=> 1-Deoxy-D-xylulose 5-phosphate. Pyruvate + D-Glyceraldehyde 3-phosphate <=> 1-Deoxy-D-xylulose 5-phosphate + CO2 (R05636, EC 2.2.1.7). Catalysed by 1-deoxy-D-xylulose-5-phosphate synthase: F0U83_01940.
  trans,trans-Farnesyl diphosphate => di-trans,poly-cis-Undecaprenyl diphosphate. trans,trans-Farnesyl diphosphate + 8 Isopentenyl diphosphate <=> di-trans,poly-cis-Undecaprenyl diphosphate + 8 Diphosphate (R06447, EC 2.5.1.31). Catalysed by undecaprenyl diphosphate synthase: uppS (F0U83_02780).
  trans,trans-Farnesyl diphosphate => all-trans-Octaprenyl diphosphate. trans,trans-Farnesyl diphosphate + 5 Isopentenyl diphosphate <=> all-trans-Octaprenyl diphosphate + 5 Diphosphate (R09248, EC 2.5.1.90). Catalysed by octaprenyl-diphosphate synthase: ispB (F0U83_15570).

Modules complete in this genome:
  C10-C20 isoprenoid biosynthesis, bacteria (M00364)
